beta-Lactam resistance - Streptomyces ficellus
KEGG pathway sfic01501
Organism: Streptomyces ficellus (Prokaryotes > Bacteria > Actinomycetota > Streptomyces)
Projected from a reference pathway through KEGG orthologs, so not all of it need apply to this organism.
Class: Human Diseases > Drug resistance: antimicrobial

[Interactions and regulation (reference wiring, genes placed by orthology)]
bla/EIZ62_21445 [penP] inhibits beta-Lactam antibiotics.
beta-Lactam antibiotics inhibits EIZ62_11445 [mrcA], mrdA and EIZ62_24675 [ftsI].
beta-Lactam antibiotics indirectly activates EIZ62_11210 [oppA] group (EIZ62_11210 [oppA], EIZ62_11235 [oppA], EIZ62_11205 [oppB], EIZ62_11230 [oppB], EIZ62_11200 [oppC], EIZ62_11225 [oppC], EIZ62_11195 [oppD], EIZ62_11220 [oppD], EIZ62_11190 [oppF], EIZ62_11215 [oppF]).
beta-Lactam antibiotics activates EIZ62_29295 [blaR1].
EIZ62_11210 [oppA] group indirectly activates EIZ62_10630 [nagZ]/EIZ62_21675 [nagZ].

[Genes]
EIZ62_10630: glycoside hydrolase family 3 protein [K01207; EC 3.2.1.52]
EIZ62_21675: glycoside hydrolase family 3 protein [K01207; EC 3.2.1.52]
EIZ62_11210: ABC transporter substrate-binding protein [K15580]
EIZ62_11235: ABC transporter substrate-binding protein [K15580]
EIZ62_11205: ABC transporter permease [K15581]
EIZ62_11230: ABC transporter permease [K15581]
EIZ62_11200: ABC transporter permease [K15582]
EIZ62_11225: ABC transporter permease [K15582]
EIZ62_11195: ABC transporter ATP-binding protein [K15583]
EIZ62_11220: ABC transporter ATP-binding protein [K15583]
EIZ62_11190: dipeptide ABC transporter ATP-binding protein [K10823]
EIZ62_11215: dipeptide ABC transporter ATP-binding protein [K10823]
EIZ62_29295: M56 family peptidase [K02172]
EIZ62_21445: serine hydrolase [K17836; EC 3.5.2.6]
bla (EIZ62_21455): class A beta-lactamase [K17836; EC 3.5.2.6]
EIZ62_11445: penicillin-binding protein [K05366; EC 2.4.99.28, 3.4.16.4]
mrdA (EIZ62_22205): penicillin-binding protein 2 [K05515; EC 3.4.16.4]
EIZ62_24675: penicillin-binding protein 2 [K03587; EC 3.4.16.4]
